Organism: Campylobacter devanensis. Proteins placed by automatic annotation (unreviewed entries).

Sub-pathway: L-leucine from 3-methyl-2-oxobutanoate
Step 1 of 4: 2-isopropylmalate synthase (EC 2.3.3.13). Genes: leuA (CIGN_1279, A0A1X9STS8)
  3-methyl-2-oxobutanoate + acetyl-CoA + H2O = (2S)-2-isopropylmalate + CoA + H(+) [RHEA:21524]
Step 2 of 4: 3-isopropylmalate dehydratase (EC 4.2.1.33). Genes: leuC (CIGN_0053, A0A1X9SQ72), leuD (CIGN_0238, A0A1X9SQS9)
  (2R,3S)-3-isopropylmalate = (2S)-2-isopropylmalate [RHEA:32287]
Step 3 of 4: 3-isopropylmalate dehydrogenase (EC 1.1.1.85). Genes: leuB (CIGN_0239, A0A1X9SQP4)
  (2R,3S)-3-isopropylmalate + NAD(+) = 4-methyl-2-oxopentanoate + CO2 + NADH [RHEA:32271]
Step 4 of 4: branched-chain-amino-acid transaminase (EC 2.6.1.42). Genes: ilvE (CIGN_0332, A0A1X9SQY8)
  L-isoleucine + 2-oxoglutarate = (S)-3-methyl-2-oxopentanoate + L-glutamate [RHEA:24801]
  L-leucine + 2-oxoglutarate = 4-methyl-2-oxopentanoate + L-glutamate [RHEA:18321]
  L-valine + 2-oxoglutarate = 3-methyl-2-oxobutanoate + L-glutamate [RHEA:24813]

Pathway: L-leucine biosynthesis (amino-acid biosynthesis) in Campylobacter devanensis.
